Purine metabolism in Lachancea thermotolerans
Subsystem of ecModel_batch (Yeast-Species-GEMs, ec_Lachancea_thermotolerans_GEM), a genome-scale metabolic model of Lachancea thermotolerans. It holds 105 reactions and 50 genes.

1. adenosine kinase, EC 2.7.1.20
   adenosine + ATP → ADP + AMP + H+  (cytoplasm)
   Genes: ADO1 [C5DH49_LACTC]

2. adenosine monophosphate deaminase, EC 3.5.4.6
   AMP + H+ + H2O → ammonium + IMP  (cytoplasm)
   Genes: AMD1 [C5DM05_LACTC]

3. inosine monophosphate cyclohydrolase (reversible), EC 2.1.2.3, 3.5.4.10
   H2O + IMP → phosphoribosyl-formamido-carboxamide  (cytoplasm)
   Genes: ADE16 [YLR028C] or ADE17 [C5DI18_LACTC]

4. inosine monophosphate cyclohydrolase, EC 2.1.2.3, 3.5.4.10
   phosphoribosyl-formamido-carboxamide → H2O + IMP  (cytoplasm)
   Genes: ADE16 [YLR028C] or ADE17 [C5DI18_LACTC]

5. 5'-nucleotidase (IMP) (No1)
   H2O + IMP + 3.3347e-07 prot_C5DLS3 → inosine + phosphate  (cytoplasm)
   Genes: ISN1 [C5DLS3_LACTC]

6. inosine phosphorylase (No1)
   inosine + phosphate + 2.3343e-06 prot_C5E222 → alpha-D-ribose 1-phosphate(2-) + hypoxanthine  (cytoplasm)
   Genes: PNP1 [C5E222_LACTC]

7. phosphopentomutase, EC 5.4.2.2, 5.4.2.7
   alpha-D-ribose 1-phosphate(2-) → ribose-5-phosphate  (cytoplasm)
   Genes: PGM1 [C5DGF0_LACTC] or PGM2 [YMR105C] or PRM15 [C5DDU5_LACTC]

8. phosphoribosylpyrophosphate synthetase, EC 2.7.6.1
   ATP + ribose-5-phosphate → AMP + H+ + PRPP  (cytoplasm)
   Genes: (PRS1 [C5DFH0_LACTC] and PRS2 [YER099C]) or (PRS1 [C5DFH0_LACTC] and PRS3 [C5DGQ3_LACTC]) or (PRS1 [C5DFH0_LACTC] and PRS4 [C5DE68_LACTC]) or (PRS2 [YER099C] and PRS5 [C5DKQ1_LACTC]) or (PRS4 [C5DE68_LACTC] and PRS5 [C5DKQ1_LACTC])

9. adenine phosphoribosyltransferase, EC 2.4.2.7
   adenine + PRPP → AMP + diphosphate  (cytoplasm)
   Genes: APT1 [C5DLY2_LACTC]

10. guanine phosphoribosyltransferase, EC 2.4.2.8
   guanine + PRPP → diphosphate + GMP  (cytoplasm)
   Genes: HPT1 [C5DLR2_LACTC]

11. guanylate kinase, EC 2.7.4.8
   ATP + GMP → ADP + GDP  (cytoplasm)
   Genes: GUK1 [C5DLZ8_LACTC]

12. guanylate kinase (GMP:dATP), EC 2.7.4.8
   dATP + GMP → dADP + GDP  (cytoplasm)
   Genes: GUK1 [C5DLZ8_LACTC]

13. guanylate kinase (GMP:dATP) (reversible), EC 2.7.4.8
   dADP + GDP → dATP + GMP  (cytoplasm)
   Genes: GUK1 [C5DLZ8_LACTC]

14. nucleoside diphosphate kinase (No1)
   ATP + dADP + 1.0522e-06 prot_C5DCL3 → ADP + dATP  (cytoplasm)
   Genes: YNK1 [C5DCL3_LACTC]

15. hypoxanthine phosphoribosyltransferase (Hypoxanthine), EC 2.4.2.8
   hypoxanthine + PRPP → diphosphate + IMP  (cytoplasm)
   Genes: HPT1 [C5DLR2_LACTC]

16. adenylosuccinate synthase (No1)
   GTP + IMP + L-aspartate + 5.0505e-05 prot_C5DD42 → adenylo-succinate + GDP + 2 H+ + phosphate  (cytoplasm)
   Genes: ADE12 [PURA_LACTC]

17. adenylosuccinate lyase (No1)
   adenylo-succinate + 3.7037e-05 prot_C5DBK4 → AMP + fumarate  (cytoplasm)
   Genes: ADE13 [C5DBK4_LACTC]

18. adenylosuccinate lyase (reversible) (No1)
   AMP + fumarate + 9.5785e-05 prot_C5DBK4 → adenylo-succinate  (cytoplasm)
   Genes: ADE13 [C5DBK4_LACTC]

19. IMP dehydrogenase (No1)
   H2O + IMP + NAD + 0.00011292 prot_C5DFK7 → H+ + NADH + xanthosine-5-phosphate  (cytoplasm)

20. GMP synthase, EC 6.3.5.2
   ATP + H2O + L-glutamine + xanthosine-5-phosphate → AMP + diphosphate + GMP + 2 H+ + L-glutamate  (cytoplasm)
   Genes: GUA1 [C5DF65_LACTC]

21. phosphoribosylpyrophosphate amidotransferase (No1)
   H2O + L-glutamine + PRPP + 9.7982e-05 prot_C5DD99 → 5-phosphoribosylamine + diphosphate + L-glutamate  (cytoplasm)
   Genes: ADE4 [C5DD99_LACTC]

22. phosphoribosylglycinamidine synthetase, EC 6.3.3.1, 6.3.4.13
   5-phosphoribosylamine + ATP + L-glycine → 5-phospho-ribosyl-glycineamide + ADP + H+ + phosphate  (cytoplasm)
   Genes: ADE5,7 [C5DLI3_LACTC]

23. glycinamide ribotide transformylase, EC 2.1.2.2
   10-formyl-THF + 5-phospho-ribosyl-glycineamide → 5'-phosphoribosyl-N-formylglycineamide + H+ + THF  (cytoplasm)
   Genes: ADE8 [C5DLT0_LACTC]

24. 5'-phosphoribosylformyl glycinamidine synthetase, EC 6.3.5.3
   5'-phosphoribosyl-N-formylglycineamide + ATP + H2O + L-glutamine → 5'-phosphoribosyl-N-formylglycineamidine + ADP + H+ + L-glutamate + phosphate  (cytoplasm)
   Genes: ADE6 [C5DF96_LACTC]

25. phopshoribosylaminoimidazole synthetase, EC 6.3.3.1, 6.3.4.13
   5'-phosphoribosyl-N-formylglycineamidine + ATP → 5'-phosphoribosyl-5-aminoimidazole + ADP + 2 H+ + phosphate  (cytoplasm)
   Genes: ADE5,7 [C5DLI3_LACTC]

26. phosphoribosylaminoimidazole-carboxylase (No1)
   5'-phosphoribosyl-5-aminoimidazole + ATP + carbon dioxide + H2O + 6.9444e-06 prot_C5DJD4 → ADP + H+ + phosphate + phosphoribosyl-carboxy-aminoimidazole  (cytoplasm)
   Genes: ADE2 [C5DJD4_LACTC]

27. phosphoribosyl amino imidazolesuccinocarbozamide synthetase, EC 6.3.2.6
   ATP + L-aspartate + phosphoribosyl-carboxy-aminoimidazole → 5'-phosphoribosyl-4-(N-succinocarboxamide)-5-aminoimidazole + ADP + H+ + phosphate  (cytoplasm)
   Genes: ADE1 [C5DIY2_LACTC]

28. adenylosuccinate lyase (AICAR) (No1)
   5'-phosphoribosyl-4-(N-succinocarboxamide)-5-aminoimidazole + 3.7037e-05 prot_C5DBK4 → AICAR + fumarate  (cytoplasm)
   Genes: ADE13 [C5DBK4_LACTC]

29. phosphoribosylaminoimidazolecarboxamide formyltransferase, EC 2.1.2.3, 3.5.4.10
   10-formyl-THF + AICAR → phosphoribosyl-formamido-carboxamide + THF  (cytoplasm)
   Genes: ADE16 [YLR028C] or ADE17 [C5DI18_LACTC]

30. phosphoribosylaminoimidazolecarboxamide formyltransferase (reversible), EC 2.1.2.3, 3.5.4.10
   phosphoribosyl-formamido-carboxamide + THF → 10-formyl-THF + AICAR  (cytoplasm)
   Genes: ADE16 [YLR028C] or ADE17 [C5DI18_LACTC]

31. phosphopentomutase (reversible), EC 5.4.2.2, 5.4.2.7
   ribose-5-phosphate → alpha-D-ribose 1-phosphate(2-)  (cytoplasm)
   Genes: PGM1 [C5DGF0_LACTC] or PGM2 [YMR105C] or PRM15 [C5DDU5_LACTC]

32. guanosine phosphorylase (reversible) (No1)
   alpha-D-ribose 1-phosphate(2-) + guanine + 1.7581e-06 prot_C5E222 → guanosine + phosphate  (cytoplasm)
   Genes: PNP1 [C5E222_LACTC]

33. guanosine phosphorylase (No1)
   guanosine + phosphate + 4.7081e-06 prot_C5E222 → alpha-D-ribose 1-phosphate(2-) + guanine  (cytoplasm)
   Genes: PNP1 [C5E222_LACTC]

34. inosine phosphorylase (reversible) (No1)
   alpha-D-ribose 1-phosphate(2-) + hypoxanthine + 2.1872e-06 prot_C5E222 → inosine + phosphate  (cytoplasm)
   Genes: PNP1 [C5E222_LACTC]

35. guanine deaminase, EC 3.5.4.3
   guanine + H+ + H2O → 9H-xanthine + ammonium  (cytoplasm)
   Genes: GUD1 [YDL238C]

36. adenylate cyclase, EC 4.6.1.1
   ATP → 3',5'-cyclic AMP + diphosphate  (cytoplasm)
   Genes: CYR1 [C5DCI4_LACTC]

37. 3',5'-cyclic-nucleotide phosphodiesterase (arm)
   3',5'-cyclic AMP + H2O → pmet_r_0033  (cytoplasm)
   Genes: PDE1 [C5DLG6_LACTC] or PDE2 [C5DFY9_LACTC]

38. 3',5'-cyclic-nucleotide phosphodiesterase (No1)
   pmet_r_0033 + 1.3228e-05 prot_C5DLG6 → AMP + H+  (cytoplasm)
   Genes: PDE1 [C5DLG6_LACTC]

39. 3',5'-cyclic-nucleotide phosphodiesterase (No2)
   pmet_r_0033 + 1.3228e-05 prot_C5DFY9 → AMP + H+  (cytoplasm)
   Genes: PDE2 [C5DFY9_LACTC]

40. ATP adenylyltransferase, EC 2.7.7.5, 2.7.7.53
   ADP + ATP + H+ → P(1),P(4)-bis(5'-adenosyl) tetraphosphate + phosphate  (cytoplasm)
   Genes: APA2 [C5DK05_LACTC]

41. ATP adenylyltransferase, EC 2.7.7.5, 2.7.7.53
   ADP + GTP + H+ → P1-(5'-adenosyl),P4-(5'-guanosyl) tetraphosphate + phosphate  (cytoplasm)
   Genes: APA1 [YCL050C]

42. ATP adenylyltransferase, EC 2.7.7.5, 2.7.7.53
   GDP + GTP + H+ → P(1),P(4)-bis(5'-guanosyl) tetraphosphate + phosphate  (cytoplasm)
   Genes: APA1 [YCL050C]

43. ATPase, cytosolic, EC 3.6.1.5, 3.6.3.6
   ATP [cytoplasm] + H2O [cytoplasm] → ADP [cytoplasm] + H+ [extracellular] + phosphate [cytoplasm]
   Genes: YND1 [C5DJ36_LACTC]

44. nucleoside diphosphatase, EC 3.6.1.5
   ADP + H2O → AMP + H+ + phosphate  (cytoplasm)
   Genes: YND1 [C5DJ36_LACTC]

45. nucleoside diphosphatase, EC 3.6.1.5
   GDP + H2O → GMP + H+ + phosphate  (cytoplasm)
   Genes: YND1 [C5DJ36_LACTC]

46. nucleoside diphosphatase, EC 3.6.1.5
   H2O + UDP → H+ + phosphate + UMP  (cytoplasm)
   Genes: YND1 [C5DJ36_LACTC]

47. nucleoside triphosphatase, EC 3.6.1.5
   GTP + H2O → GDP + H+ + phosphate  (cytoplasm)
   Genes: FUN12 [C5DG14_LACTC] or DNM1 [C5DGL7_LACTC] or YND1 [C5DJ36_LACTC]

48. sulfate adenylyltransferase (ADP), EC 2.7.7.5, 2.7.7.53
   ADP + H+ + sulphate → 5'-adenylyl sulfate + phosphate  (cytoplasm)
   Genes: APA1 [YCL050C]

49. adenylyl-sulfate kinase (No1)
   5'-adenylyl sulfate + ATP + 6.3131e-05 prot_C5DGL6 → 3'-phospho-5'-adenylyl sulfate + ADP + H+  (cytoplasm)
   Genes: MET14 [C5DGL6_LACTC]

50. ureidoglycolate hydrolase, EC 4.3.2.3
   2 H+ + H2O + ureidoglycolic acid → 2 ammonium + carbon dioxide + glyoxylate  (cytoplasm)
   Genes: DAL3 [C5DIM9_LACTC] or C5DBE1_LACTC

51. 3',5'-cyclic-nucleotide phosphodiesterase (No1)
   3',5'-cyclic dAMP + H2O + 1.3228e-05 prot_C5DFY9 → dAMP + H+  (cytoplasm)
   Genes: PDE2 [C5DFY9_LACTC]

52. 3',5'-cyclic-nucleotide phosphodiesterase (No1)
   3',5'-cyclic IMP + H2O + 1.3228e-05 prot_C5DFY9 → H+ + IMP  (cytoplasm)
   Genes: PDE2 [C5DFY9_LACTC]

53. 3',5'-cyclic-nucleotide phosphodiesterase (No1)
   3',5'-cyclic GMP + H2O + 1.3228e-05 prot_C5DFY9 → GMP + H+  (cytoplasm)
   Genes: PDE2 [C5DFY9_LACTC]

54. 3',5'-cyclic-nucleotide phosphodiesterase (No1)
   3',5'-cyclic CMP + H2O + 1.3228e-05 prot_C5DFY9 → CMP + H+  (cytoplasm)
   Genes: PDE2 [C5DFY9_LACTC]

55. adenine deaminase (No1)
   adenine + H+ + H2O + 5.0505e-05 prot_C5DCW0 → ammonium + hypoxanthine  (cytoplasm)
   Genes: AAH1 [C5DCW0_LACTC]

56. adenosine deaminase (No1)
   adenosine + H+ + H2O + 5.0505e-05 prot_C5DCW0 → ammonium + inosine  (cytoplasm)
   Genes: AAH1 [C5DCW0_LACTC]

57. adenylate kinase (arm)
   AMP + ATP → pmet_r_0148  (cytoplasm)
   Genes: FAP7 [C5E211_LACTC] or ADK1 [C5DI74_LACTC]

58. adenylate kinase (No1)
   pmet_r_0148 + 5.5556e-06 prot_C5E211 → 2 ADP  (cytoplasm)
   Genes: FAP7 [C5E211_LACTC]

59. adenylate kinase (No2)
   pmet_r_0148 + 5.5556e-06 prot_C5DI74 → 2 ADP  (cytoplasm)
   Genes: ADK1 [C5DI74_LACTC]

60. deoxyadenosine deaminase (No1)
   2'-deoxyadenosine + H+ + H2O + 5.0505e-05 prot_C5DCW0 → 2'-deoxyinosine + ammonium  (cytoplasm)
   Genes: AAH1 [C5DCW0_LACTC]

61. nucleoside diphosphate kinase (No1)
   ATP + dTDP + 2.0886e-05 prot_C5DCL3 → ADP + dTTP  (cytoplasm)
   Genes: YNK1 [C5DCL3_LACTC]

62. nucleoside diphosphate kinase (No1)
   ATP + GDP + 1.0522e-06 prot_C5DCL3 → ADP + GTP  (cytoplasm)
   Genes: YNK1 [C5DCL3_LACTC]

63. nucleoside-diphosphate kinase (ATP:UDP) (No1)
   ATP + UDP + 1.0522e-06 prot_C5DCL3 → ADP + UTP  (cytoplasm)
   Genes: YNK1 [C5DCL3_LACTC]

64. nucleoside triphosphatase, EC 3.6.1.5
   H2O + UTP → H+ + phosphate + UDP  (cytoplasm)
   Genes: YND1 [C5DJ36_LACTC]

65. purine-nucleoside phosphorylase (No1)
   nicotinamide ribose + phosphate + 4.9603e-06 prot_C5DCI5 + 4.9603e-06 prot_C5DLR5 + 4.9603e-06 prot_C5E222 → alpha-D-ribose 1-phosphate(2-) + H+ + nicotinamide  (cytoplasm)
   Genes: URH1 [C5DLR5_LACTC] and MEU1 [C5DCI5_LACTC] and PNP1 [C5E222_LACTC]

66. pyruvate kinase (No1)
   ADP + H+ + phosphoenolpyruvate + 1.1973e-06 prot_C5DG09 → ATP + pyruvate  (cytoplasm)
   Genes: PYK2 [C5DG09_LACTC]

67. ribonucleotide reductase (arm)
   ADP + TRX1 → pmet_r_0974  (cytoplasm)
   Genes: RNR1 [C5DEU8_LACTC] or RNR3 [YIL066C] or RNR2 [C5DCL1_LACTC]

68. ribonucleotide reductase (No1)
   pmet_r_0974 + 0.00095785 prot_C5DEU8 → dADP + H2O + TRX1 disulphide  (cytoplasm)
   Genes: RNR1 [C5DEU8_LACTC]

69. ribonucleotide reductase (No2)
   pmet_r_0974 + 0.00095785 prot_C5DCL1 → dADP + H2O + TRX1 disulphide  (cytoplasm)
   Genes: RNR2 [C5DCL1_LACTC]

70. ribonucleotide reductase (arm)
   ADP + TRX1 → pmet_r_0975  (nucleus)
   Genes: RNR1 [C5DEU8_LACTC] or RNR3 [YIL066C] or RNR2 [C5DCL1_LACTC]

71. ribonucleotide reductase (No1)
   0.00095785 prot_C5DEU8 [cytoplasm] + pmet_r_0975 [nucleus] → dADP [nucleus] + H2O [nucleus] + TRX1 disulphide [nucleus]
   Genes: RNR1 [C5DEU8_LACTC]

72. ribonucleotide reductase (No2)
   0.00095785 prot_C5DCL1 [cytoplasm] + pmet_r_0975 [nucleus] → dADP [nucleus] + H2O [nucleus] + TRX1 disulphide [nucleus]
   Genes: RNR2 [C5DCL1_LACTC]

73. ribonucleotide reductase (arm)
   CDP + TRX1 → pmet_r_0977  (nucleus)
   Genes: RNR1 [C5DEU8_LACTC] or RNR3 [YIL066C] or RNR2 [C5DCL1_LACTC]

74. ribonucleotide reductase (No1)
   0.00095785 prot_C5DEU8 [cytoplasm] + pmet_r_0977 [nucleus] → dCDP [nucleus] + H2O [nucleus] + TRX1 disulphide [nucleus]
   Genes: RNR1 [C5DEU8_LACTC]

75. ribonucleotide reductase (No2)
   0.00095785 prot_C5DCL1 [cytoplasm] + pmet_r_0977 [nucleus] → dCDP [nucleus] + H2O [nucleus] + TRX1 disulphide [nucleus]
   Genes: RNR2 [C5DCL1_LACTC]

76. ribonucleotide reductase (arm)
   GDP + TRX1 → pmet_r_0978  (cytoplasm)
   Genes: RNR1 [C5DEU8_LACTC] or RNR3 [YIL066C] or RNR2 [C5DCL1_LACTC]

77. ribonucleotide reductase (No1)
   0.00095785 prot_C5DEU8 + pmet_r_0978 → dGDP + H2O + TRX1 disulphide  (cytoplasm)
   Genes: RNR1 [C5DEU8_LACTC]

78. deoxyguanylate kinase (dGMP:ATP) (reversible), EC 2.7.4.8
   ADP + dGDP → ATP + dGMP  (cytoplasm)
   Genes: GUK1 [C5DLZ8_LACTC]

79. deoxyguanylate kinase (dGMP:ATP), EC 2.7.4.8
   ATP + dGMP → ADP + dGDP  (cytoplasm)
   Genes: GUK1 [C5DLZ8_LACTC]

80. nucleoside diphosphate kinase (No1)
   ATP + dGDP + 1.0522e-06 prot_C5DCL3 → ADP + dGTP  (cytoplasm)
   Genes: YNK1 [C5DCL3_LACTC]

81. ribonucleotide reductase (No2)
   0.00095785 prot_C5DCL1 + pmet_r_0978 → dGDP + H2O + TRX1 disulphide  (cytoplasm)
   Genes: RNR2 [C5DCL1_LACTC]

82. ribonucleotide reductase (arm)
   GDP + TRX1 → pmet_r_0979  (nucleus)
   Genes: RNR1 [C5DEU8_LACTC] or RNR3 [YIL066C] or RNR2 [C5DCL1_LACTC]

83. ribonucleotide reductase (No1)
   0.00095785 prot_C5DEU8 [cytoplasm] + pmet_r_0979 [nucleus] → dGDP [nucleus] + H2O [nucleus] + TRX1 disulphide [nucleus]
   Genes: RNR1 [C5DEU8_LACTC]

84. ribonucleotide reductase (No2)
   0.00095785 prot_C5DCL1 [cytoplasm] + pmet_r_0979 [nucleus] → dGDP [nucleus] + H2O [nucleus] + TRX1 disulphide [nucleus]
   Genes: RNR2 [C5DCL1_LACTC]

85. sulfate adenylyltransferase (No1)
   ATP + H+ + sulphate + 1.1384e-05 prot_C5DCC5 → 5'-adenylyl sulfate + diphosphate  (cytoplasm)
   Genes: MET3 [C5DCC5_LACTC]

86. allantoinase, reaction, EC 3.5.2.5
   allantoin + H2O → allantoate + H+  (cytoplasm)
   Genes: DAL1 [C5DIX9_LACTC]

87. allantoinase, reaction (reversible), EC 3.5.2.5
   allantoate + H+ → allantoin + H2O  (cytoplasm)
   Genes: DAL1 [C5DIX9_LACTC]

88. nucleoside diphosphatase, EC 3.6.1.5
   CDP + H2O → CMP + H+ + phosphate  (cytoplasm)
   Genes: YND1 [C5DJ36_LACTC]

89. nucleoside diphosphatase, EC 3.6.1.5
   H2O + IDP → H+ + IMP + phosphate  (cytoplasm)
   Genes: YND1 [C5DJ36_LACTC]

90. nucleoside triphosphatase, EC 3.6.1.5
   CTP + H2O → CDP + H+ + phosphate  (cytoplasm)
   Genes: YND1 [C5DJ36_LACTC]

91. nucleoside diphosphate kinase (No1)
   ATP + CDP + 1.0522e-06 prot_C5DCL3 → ADP + CTP  (cytoplasm)
   Genes: YNK1 [C5DCL3_LACTC]

92. ribonucleotide reductase (arm)
   CDP + TRX1 → pmet_r_0976  (cytoplasm)
   Genes: RNR1 [C5DEU8_LACTC] or RNR3 [YIL066C] or RNR2 [C5DCL1_LACTC]

93. ribonucleotide reductase (No1)
   0.00095785 prot_C5DEU8 + pmet_r_0976 → dCDP + H2O + TRX1 disulphide  (cytoplasm)
   Genes: RNR1 [C5DEU8_LACTC]

94. nucleoside diphosphate kinase (No1)
   ATP + dCDP + 1.0522e-06 prot_C5DCL3 → ADP + dCTP  (cytoplasm)
   Genes: YNK1 [C5DCL3_LACTC]

95. ribonucleotide reductase (No2)
   0.00095785 prot_C5DCL1 + pmet_r_0976 → dCDP + H2O + TRX1 disulphide  (cytoplasm)
   Genes: RNR2 [C5DCL1_LACTC]

96. nucleoside triphosphatase, EC 3.6.1.5
   H2O + ITP → H+ + IDP + phosphate  (cytoplasm)
   Genes: YND1 [C5DJ36_LACTC]

97. nucleoside diphosphate kinase (No1)
   ATP + IDP + 1.0522e-06 prot_C5DCL3 → ADP + ITP  (cytoplasm)
   Genes: YNK1 [C5DCL3_LACTC]

98. phosphoglucomutase, EC 5.4.2.2
   D-glucose 6-phosphate → D-glucose 1-phosphate  (cytoplasm)
   Genes: PGM2 [YMR105C] or PGM1 [C5DGF0_LACTC]

99. phosphoglucomutase (reversible), EC 5.4.2.2
   D-glucose 1-phosphate → D-glucose 6-phosphate  (cytoplasm)
   Genes: PGM2 [YMR105C] or PGM1 [C5DGF0_LACTC]

100. nucleoside diphosphate kinase (No1)
   ATP + dIDP + 1.0522e-06 prot_C5DCL3 → ADP + dITP  (cytoplasm)
   Genes: YNK1 [C5DCL3_LACTC]

101. nucleoside diphosphate kinase (reversible) (No1)
   ADP + dITP + 2.0886e-05 prot_C5DCL3 → ATP + dIDP  (cytoplasm)
   Genes: YNK1 [C5DCL3_LACTC]

102. nucleoside diphosphate kinase (No1)
   ATP + dUDP + 1.0522e-06 prot_C5DCL3 → ADP + dUTP  (cytoplasm)
   Genes: YNK1 [C5DCL3_LACTC]

103. nucleoside diphosphate kinase (reversible) (No1)
   ADP + dUTP + 2.0886e-05 prot_C5DCL3 → ATP + dUDP  (cytoplasm)
   Genes: YNK1 [C5DCL3_LACTC]

104. guanosine phosphorylase (No1)
   guanosine [mitochondrion] + phosphate [mitochondrion] + 4.7081e-06 prot_C5E222 [cytoplasm] → alpha-D-ribose 1-phosphate(2-) [mitochondrion] + guanine [mitochondrion]
   Genes: PNP1 [C5E222_LACTC]

105. guanosine phosphorylase (reversible) (No1)
   alpha-D-ribose 1-phosphate(2-) [mitochondrion] + guanine [mitochondrion] + 1.7581e-06 prot_C5E222 [cytoplasm] → guanosine [mitochondrion] + phosphate [mitochondrion]
   Genes: PNP1 [C5E222_LACTC]